Organism: Escherichia coli O111:H- str. 11128
Category: Metabolite Pathway / Metabolic
Propagated by homology from SMP0002054

Description:
Spermidine is formed from decarboxy-SAM and putrescine by catalyzing spermidine synthase (also knowns as polyamine aminopropyltransferase). The source of putrescine is transported from outside of cell by putrescine/spermidine ABC transporter. Decarboxy-SAM comes from S-Adenosylmethionine with catalyzation of adenosylmethionine decarboxylase and cofactors: pyruvic acid and magnesium. The other product of the aminopropyltransferase reaction is S-methyl-5'-thioadenosine (MTA), which can be recycled back to L-methionine in many organisms, but not in E. coli. Inhibition of E. coli adenosylmethionine decarboxylase by spermidine appears to be the most significant regulator of polyamine biosynthesis, probably limiting it when the intracellular spermidine concentration becomes excessive. In E. coli most intracellular spermidine is bound to nucleic acids and phospholipids. (EcoCyc)

Genes in the diagram:
potA, potB, potC, potD, speD, speE

Compounds and other labels in the diagram:
5'-Methylthioadenosine; Adenosine diphosphate; Adenosine triphosphate; Biotin; Carbon dioxide; Decarboxy-SAM; Hydrogen Ion; Phosphate; Putrescine; S-Adenosylmethionine; Spermidine; Water

References:
PMID 3316212, PMID 8202364, PMID 9278503, PMID 2666401, PMID 3526348, PMID 8366082, PMID 1939142, PMID 8905232

Pathway: Spermidine Biosynthesis I (SMP0485947)